5-methoxycarbonylmethyl-2-thiouridine-tRNA biosynthesis in Sitophilus oryzae

Class: tRNA modification. Proteins placed by automatic annotation (unreviewed entries).

Member: tRNA carboxymethyluridine synthase (EC 2.3.1.311). Genes: LOC115891876 (A0A6J2YYT2)
  uridine(34) in tRNA + acetyl-CoA + S-adenosyl-L-methionine + H2O = 5-(carboxymethyl)uridine(34) in tRNA + 5'-deoxyadenosine + L-methionine + CoA + 2 H(+) [RHEA:61020]
Other members. Genes: LOC115875134 (A0A6J2X5U6), LOC115878095 (A0A6J2XG34), LOC115881744 (A0A6J2XUJ2), LOC115881788 (A0A6J2XXD8), LOC115882317 (A0A6J2XZS6), LOC115887644 (A0A6J2YG55), LOC115888565 (A0A6J2YJH2), LOC115890551 (A0A6J2YRH7), LOC115891048 (A0A6J2YVU5), LOC115891276 (A0A6J2YWL4), LOC115891554 (A0A6J2YXE3)
